Pathway: Inositol phosphate metabolism - Pseudosulfitobacter sp. DSM 107133
KEGG pathway psdm00562
Organism: Pseudosulfitobacter sp. DSM 107133
The steps and any description are KEGG's general ones. This genome's genes are matched to them by orthology.
Only part of this genome's gene assignments is listed here.
Class: Metabolism > Carbohydrate metabolism

Reactions:
1D-myo-Inositol 3-phosphate => myo-Inositol. 1D-myo-Inositol 3-phosphate + H2O <=> myo-Inositol + Orthophosphate (R01187, EC 3.1.3.25). Catalysed by myo-inositol-1(or 4)-monophosphatase: suhB_1 (DSM107133_01437).
Inositol 1-phosphate => myo-Inositol. Inositol 1-phosphate + H2O <=> myo-Inositol + Orthophosphate (R01185, EC 3.1.3.25). Catalysed by myo-inositol-1(or 4)-monophosphatase: suhB_1.
3-Oxopropanoate => Acetyl-CoA. 3-Oxopropanoate + CoA + NAD+ <=> Acetyl-CoA + CO2 + NADH + H+ (R00705, EC 1.2.1.18, 1.2.1.27). Catalysed by malonate-semialdehyde dehydrogenase (acetylating) / methylmalonate-semialdehyde dehydrogenase: bauC (DSM107133_01610).
3-Oxopropanoate => Acetyl-CoA. 3-Oxopropanoate + CoA + NADP+ <=> Acetyl-CoA + CO2 + NADPH + H+ (R00706, EC 1.2.1.18). Catalysed by malonate-semialdehyde dehydrogenase (acetylating) / methylmalonate-semialdehyde dehydrogenase: bauC.
myo-Inositol 4-phosphate => myo-Inositol. myo-Inositol 4-phosphate + H2O <=> myo-Inositol + Orthophosphate (R01186, EC 3.1.3.25). Catalysed by myo-inositol-1(or 4)-monophosphatase: suhB_1.
